Organism: Utricularia gibba
Source: MapMan bin assignment (PLAZA 5.0)

Component (1):
unitig_37.g13004

Component (1):
unitig_26.g8968

MapMan bin: Cell wall organisation > pectin > homogalacturonan > biosynthesis > GAUT1:GAUT7 galacturonosyltransferase heterodimer
Identifier: 21.3.1.1.1
Parent bin: Cell wall organisation > pectin > homogalacturonan > biosynthesis
Child terms with annotated genes: Cell wall organisation > pectin > homogalacturonan > biosynthesis > GAUT1:GAUT7 galacturonosyltransferase heterodimer > component GAUT1 (1); Cell wall organisation > pectin > homogalacturonan > biosynthesis > GAUT1:GAUT7 galacturonosyltransferase heterodimer > component GAUT7 (1)
